Terpenoid backbone biosynthesis - Mitsuaria sp. 7
KEGG pathway miu00900
Organism: Mitsuaria sp. 7 (Prokaryotes > Bacteria > Betaproteobacteria > Roseateles)
The steps and any description are KEGG's general ones. This genome's genes are matched to them by orthology.
Class: Metabolism > Metabolism of terpenoids and polyketides

Terpenoids, also known as isoprenoids, are a large class of natural products consisting of isoprene (C5) units. There are two biosynthetic pathways, the mevalonate pathway and the non-mevalonate pathway or the MEP/DOXP pathway, for the terpenoid building blocks: isopentenyl diphosphate (IPP) and dimethylallyl diphosphate (DMAPP). The action of prenyltransferases then generates higher-order building blocks: geranyl diphosphate (GPP), farsenyl diphosphate (FPP), and geranylgeranyl diphosphate (GGPP), which are the precursors of monoterpenoids (C10), sesquiterpenoids (C15), and diterpenoids (C20), respectively. Condensation of these building blocks gives rise to the precursors of sterols (C30) and carotenoids (C40). The MEP/DOXP pathway is absent in higher animals and fungi, but in green plants the MEP/DOXP and mevalonate pathways co-exist in separate cellular compartments. The MEP/DOXP pathway, operating in the plastids, is responsible for the formation of essential oil monoterpenes and linalyl acetate, some sesquiterpenes, diterpenes, and carotenoids and phytol. The mevalonate pathway, operating in the cytosol, gives rise to triterpenes, sterols, and most sesquiterpenes.

## C5 isoprenoid biosynthesis, non-mevalonate pathway (module M00096, partly present)
(1) D-Glyceraldehyde 3-phosphate + Pyruvate <=> 1-Deoxy-D-xylulose 5-phosphate. Pyruvate + D-Glyceraldehyde 3-phosphate <=> 1-Deoxy-D-xylulose 5-phosphate + CO2 (R05636, EC 2.2.1.7). Catalysed by 1-deoxy-D-xylulose-5-phosphate synthase: ABE85_26530.
(2) 1-Deoxy-D-xylulose 5-phosphate => 2-C-Methyl-D-erythritol 4-phosphate. 2-C-Methyl-D-erythritol 4-phosphate + NADP+ <=> 1-Deoxy-D-xylulose 5-phosphate + NADPH + H+ (R05688, EC 1.1.1.267). Catalysed by 1-deoxy-D-xylulose-5-phosphate reductoisomerase: ABE85_13800.
(3) 2-C-Methyl-D-erythritol 4-phosphate => 4-(Cytidine 5'-diphospho)-2-C-methyl-D-erythritol. 2-C-Methyl-D-erythritol 4-phosphate + CTP <=> 4-(Cytidine 5'-diphospho)-2-C-methyl-D-erythritol + Diphosphate (R05633, EC 2.7.7.60). Catalysed by 2-C-methyl-D-erythritol 4-phosphate cytidylyltransferase: ABE85_00945.
(4) 4-(Cytidine 5'-diphospho)-2-C-methyl-D-erythritol => 2-Phospho-4-(cytidine 5'-diphospho)-2-C-methyl-D-erythritol. Reaction R05634. No gene is listed for this step.
(5) 2-Phospho-4-(cytidine 5'-diphospho)-2-C-methyl-D-erythritol => 2-C-Methyl-D-erythritol 2,4-cyclodiphosphate. 2-Phospho-4-(cytidine 5'-diphospho)-2-C-methyl-D-erythritol <=> 2-C-Methyl-D-erythritol 2,4-cyclodiphosphate + CMP (R05637, EC 4.6.1.12). Catalysed by 2-C-methyl-D-erythritol 2,4-cyclodiphosphate synthase: ABE85_00955.
(6) 2-C-Methyl-D-erythritol 2,4-cyclodiphosphate => 1-Hydroxy-2-methyl-2-butenyl 4-diphosphate. 2-C-Methyl-D-erythritol 2,4-cyclodiphosphate + 2 Reduced ferredoxin <=> 1-Hydroxy-2-methyl-2-butenyl 4-diphosphate + H2O + 2 Oxidized ferredoxin (R08689, EC 1.17.7.1). Catalysed by (E)-4-hydroxy-3-methylbut-2-enyl-diphosphate synthase: ispG (ABE85_13925). Alternatively: 1-Hydroxy-2-methyl-2-butenyl 4-diphosphate + H2O + Oxidized flavodoxin <=> 2-C-Methyl-D-erythritol 2,4-cyclodiphosphate + Reduced flavodoxin (R10859, EC 1.17.7.3). Catalysed by (E)-4-hydroxy-3-methylbut-2-enyl-diphosphate synthase: ispG.
(7) 1-Hydroxy-2-methyl-2-butenyl 4-diphosphate => Isopentenyl diphosphate. 1-Hydroxy-2-methyl-2-butenyl 4-diphosphate + 2 Reduced ferredoxin + 2 H+ <=> Isopentenyl diphosphate + 2 Oxidized ferredoxin + H2O (R05884, EC 1.17.7.4). Catalysed by 4-hydroxy-3-methylbut-2-en-1-yl diphosphate reductase: ispH (ABE85_13130).
(8) Isopentenyl diphosphate <=> Dimethylallyl diphosphate. Reaction R01123. No gene is listed for this step.

## C10-C20 isoprenoid biosynthesis, bacteria (module M00364, partly present)
(1) Dimethylallyl diphosphate + Isopentenyl diphosphate => Geranyl diphosphate. Dimethylallyl diphosphate + Isopentenyl diphosphate <=> Diphosphate + Geranyl diphosphate (R01658, EC 2.5.1.1). Catalysed by farnesyl diphosphate synthase: ABE85_26525.
(2) Geranyl diphosphate + Isopentenyl diphosphate => trans,trans-Farnesyl diphosphate. Geranyl diphosphate + Isopentenyl diphosphate <=> Diphosphate + trans,trans-Farnesyl diphosphate (R02003, EC 2.5.1.10). Catalysed by farnesyl diphosphate synthase: ABE85_26525.
(3) trans,trans-Farnesyl diphosphate + Isopentenyl diphosphate => Geranylgeranyl diphosphate. Reaction R02061. No gene is listed for this step.

## Further reactions
Acetyl-CoA <=> Acetoacetyl-CoA. 2 Acetyl-CoA <=> CoA + Acetoacetyl-CoA (R00238, EC 2.3.1.16, 2.3.1.9). Catalysed by acetyl-CoA C-acetyltransferase: ABE85_00175, ABE85_18485, ABE85_14640.
1-Hydroxy-2-methyl-2-butenyl 4-diphosphate => Dimethylallyl diphosphate. Dimethylallyl diphosphate + 2 Oxidized ferredoxin + H2O <=> 1-Hydroxy-2-methyl-2-butenyl 4-diphosphate + 2 Reduced ferredoxin + 2 H+ (R08210, EC 1.17.7.4). Catalysed by 4-hydroxy-3-methylbut-2-en-1-yl diphosphate reductase: ispH.
trans,trans-Farnesyl diphosphate => di-trans,poly-cis-Undecaprenyl diphosphate. trans,trans-Farnesyl diphosphate + 8 Isopentenyl diphosphate <=> di-trans,poly-cis-Undecaprenyl diphosphate + 8 Diphosphate (R06447, EC 2.5.1.31). Catalysed by undecaprenyl diphosphate synthase: ABE85_13810.
S-Farnesyl protein => Protein C-terminal S-farnesyl-L-cysteine. S-Farnesyl protein + H2O <=> Protein C-terminal S-farnesyl-L-cysteine + Peptide (R09845, EC 3.4.24.84). Catalysed by STE24 endopeptidase: ABE85_12105.
